Regulon: Lus10007318.g targets
Species: Linum usitatissimum
Database: PlantRegMap
Method: promoter motif matches that lie in conserved elements or pass the FunTFBS conservation filter

Targets with a functional binding site (FunTFBS) (10):
Lus10011138.g Lus10037386.g Lus10023018.g Lus10014643.g Lus10013364.g Lus10009133.g Lus10041329.g Lus10004336.g Lus10014994.g Lus10011770.g
